EMBL GEMs Enterococcus hermanniensis DSM 17122: Aromatic Compounds Degradation, B Ketoadipate pathway
Organism: Enterococcus hermanniensis DSM 17122
6 reactions and 2 genes.
The model file names no subsystems; reactions are grouped by the subsystem or pathway that their identifiers have in BiGG, VMH, KEGG or MetaCyc, so a group may be only a fragment of its pathway.

- 4-Hydroxybenzoate + H+ + NADPH + O2 → H2O + NADP+ + 3,4-Dihydroxybenzoate in the cytosol. 4 hydroxybenzoate NADPHoxygen oxidoreductase  3 hydroxylating (EC 1.14.13.33), no gene assigned.
- O2 + 3,4-Dihydroxybenzoate → 2 H+ + Cis,cis-Butadiene-1,2,4-tricarboxylate in the cytosol. Protocatechuate 3 4 dioxygenase (EC 1.13.11.3), no gene assigned.
- H+ + Cis,cis-Butadiene-1,2,4-tricarboxylate → 4-Carboxymuconolactone in the cytosol. MUCCY kt (EC 5.5.1.2), no gene assigned.
- H+ + 4-Carboxymuconolactone → CO2 + 5-Oxo-4,5-dihydrofuran-2-acetate in the cytosol. 4CMLCL kt (EC 4.1.1.44), encoded by WP_071857302.1.
- H2O + 5-Oxo-4,5-dihydrofuran-2-acetate → H+ + 3-Oxoadipate in the cytosol. 3-oxoadipate enol-lactone hydrolase (EC 3.1.1.24), encoded by WP_071858210.1.
- Succinyl-CoA + 3-Oxoadipate → 3-Oxoadipyl-CoA + Succinate in the cytosol. 3-oxoadipate CoA-transferase (EC 2.8.3.6), no gene assigned.